Organism: Oryza sativa Japonica Group
Source: MapMan bin assignment (MapMan store resource 541)

Microtubule-destabilizing kinesin (1):
LOC4323990

MAPKK-kinase (2):
LOC4345595, LOC4346940

MAPK-kinase (2):
LOC4324023 LOC4340126

MAP-kinase (4):
- LOC4344698 (mitogen-activated protein kinase 2)
- LOC4349225 (mitogen-activated protein kinase 6-like)
- LOC4332475 (mitogen-activated protein kinase 5-like)
- LOC4340170 (mitogen-activated protein kinase 1-like)

MapMan bin: Cell division > cytokinesis > phragmoplast disassembly > NACK-PQR signalling pathway
Identifier: 13.4.4.1
Parent bin: Cell division > cytokinesis > phragmoplast disassembly
Child terms with annotated genes: Cell division > cytokinesis > phragmoplast disassembly > NACK-PQR signalling pathway > microtubule-destabilizing kinesin (NACK) (1); Cell division > cytokinesis > phragmoplast disassembly > NACK-PQR signalling pathway > MAPKK-kinase (NPK/ANP) (2); Cell division > cytokinesis > phragmoplast disassembly > NACK-PQR signalling pathway > MAPK-kinase (NQK/ANQ) (2); Cell division > cytokinesis > phragmoplast disassembly > NACK-PQR signalling pathway > MAP-kinase (NRK/MPK) (4)
